Organism: Paraburkholderia graminis C4D1M. Proteins placed by automatic annotation (unreviewed entries).

Member: UDP-N-acetylmuramate dehydrogenase (EC 1.3.1.98). Genes: murB (BgramDRAFT_3484, B1G276)
  UDP-N-acetyl-alpha-D-muramate + NADP(+) = UDP-N-acetyl-3-O-(1-carboxyvinyl)-alpha-D-glucosamine + NADPH + H(+) [RHEA:12248]
Member: glutamate racemase (EC 5.1.1.3). Genes: murI (BgramDRAFT_4617, B1G5I0)
  L-glutamate = D-glutamate [RHEA:12813]
Member: UDP-N-acetylmuramoyl-L-alanine--D-glutamate ligase (EC 6.3.2.9). Genes: murD (BgramDRAFT_6644, B1GBA7)
  UDP-N-acetyl-alpha-D-muramoyl-L-alanine + D-glutamate + ATP = UDP-N-acetyl-alpha-D-muramoyl-L-alanyl-D-glutamate + ADP + phosphate + H(+) [RHEA:16429]
Member: UDP-N-acetylglucosamine 1-carboxyvinyltransferase (EC 2.5.1.7). Genes: murA (BgramDRAFT_5714, B1G8G0)
  phosphoenolpyruvate + UDP-N-acetyl-alpha-D-glucosamine = UDP-N-acetyl-3-O-(1-carboxyvinyl)-alpha-D-glucosamine + phosphate [RHEA:18681]
Member: UDP-N-acetylmuramate--L-alanine ligase (EC 6.3.2.8). Genes: murC (BgramDRAFT_6647, B1GBB0)
  UDP-N-acetyl-alpha-D-muramate + L-alanine + ATP = UDP-N-acetyl-alpha-D-muramoyl-L-alanine + ADP + phosphate + H(+) [RHEA:23372]
Member: UDP-N-acetylmuramoyl-L-alanyl-D-glutamate--2,6-diaminopimelate ligase (EC 6.3.2.13). Genes: murE (BgramDRAFT_6641, B1GBA4)
  UDP-N-acetyl-alpha-D-muramoyl-L-alanyl-D-glutamate + meso-2,6-diaminopimelate + ATP = UDP-N-acetyl-alpha-D-muramoyl-L-alanyl-gamma-D-glutamyl-meso-2,6-diaminopimelate + ADP + phosphate + H(+) [RHEA:23676]
Member: peptidoglycan glycosyltransferase (EC 2.4.99.28). Genes: BgramDRAFT_2469 (B1FZ98), mrdB (BgramDRAFT_3968, B1G3M3), BgramDRAFT_5172 (B1G775), mtgA (BgramDRAFT_5298, B1G7G3), ftsW (BgramDRAFT_6645, B1GBA8)
  [GlcNAc-(1->4)-Mur2Ac(oyl-L-Ala-gamma-D-Glu-L-Lys-D-Ala-D-Ala)](n)-di-trans,octa-cis-undecaprenyl diphosphate + beta-D-GlcNAc-(1->4)-Mur2Ac(oyl-L-Ala-gamma-D-Glu-L-Lys-D-Ala-D-Ala)-di-trans,octa-cis-undecaprenyl diphosphate = [GlcNAc-(1->4)-Mur2Ac(oyl-L-Ala-gamma-D-Glu-L-Lys-D-Ala-D-Ala)](n+1)-di-trans,octa-cis-undecaprenyl diphosphate + di-trans,octa-cis-undecaprenyl diphosphate + H(+) [RHEA:23708]
Member: UDP-N-acetylmuramoyl-tripeptide--D-alanyl-D-alanine ligase (EC 6.3.2.10). Genes: murF (BgramDRAFT_6642, B1GBA5)
  D-alanyl-D-alanine + UDP-N-acetyl-alpha-D-muramoyl-L-alanyl-gamma-D-glutamyl-meso-2,6-diaminopimelate + ATP = UDP-N-acetyl-alpha-D-muramoyl-L-alanyl-gamma-D-glutamyl-meso-2,6-diaminopimeloyl-D-alanyl-D-alanine + ADP + phosphate + H(+) [RHEA:28374]
Member: phospho-N-acetylmuramoyl-pentapeptide-transferase (EC 2.7.8.13). Genes: mraY (BgramDRAFT_6643, B1GBA6)
  UDP-N-acetyl-alpha-D-muramoyl-L-alanyl-gamma-D-glutamyl-meso-2,6-diaminopimeloyl-D-alanyl-D-alanine + di-trans,octa-cis-undecaprenyl phosphate = di-trans,octa-cis-undecaprenyl diphospho-N-acetyl-alpha-D-muramoyl-L-alanyl-D-glutamyl-meso-2,6-diaminopimeloyl-D-alanyl-D-alanine + UMP [RHEA:28386]
Member: undecaprenyldiphospho-muramoylpentapeptide beta-N-acetylglucosaminyltransferase (EC 2.4.1.227). Genes: murG (BgramDRAFT_6646, B1GBA9)
  di-trans,octa-cis-undecaprenyl diphospho-N-acetyl-alpha-D-muramoyl-L-alanyl-D-glutamyl-meso-2,6-diaminopimeloyl-D-alanyl-D-alanine + UDP-N-acetyl-alpha-D-glucosamine = di-trans,octa-cis-undecaprenyl diphospho-[N-acetyl-alpha-D-glucosaminyl-(1->4)]-N-acetyl-alpha-D-muramoyl-L-alanyl-D-glutamyl-meso-2,6-diaminopimeloyl-D-alanyl-D-alanine + UDP + H(+) [RHEA:31227]
Other members. Genes: BgramDRAFT_1557 (B1FVT3), ftsI (BgramDRAFT_2631, B1FZX1), murJ (BgramDRAFT_3489, B1G281), mrdA (BgramDRAFT_3967, B1G3M2), ftsI (BgramDRAFT_6640, B1GBA3)

Pathway: peptidoglycan biosynthesis (cell wall biogenesis) in Paraburkholderia graminis C4D1M.
